Heme O biosynthesis in Alkalilimnicola ehrlichii

Class: Porphyrin-containing compound metabolism. Proteins placed by automatic annotation (unreviewed entries).

Sub-pathway: heme O from protoheme
Step 1 of 1: heme o synthase (EC 2.5.1.141). Genes: cyoE (CAL65_01800, A0A3E0X4H1)
  heme b + (2E,6E)-farnesyl diphosphate + H2O = Fe(II)-heme o + diphosphate [RHEA:28070]
